Taurine and hypotaurine metabolism - Phormidium sp. PBR-2020
KEGG pathway phor00430
Organism: Phormidium sp. PBR-2020 (Prokaryotes > Bacteria > Cyanobacteriota > Phormidium)
Projected from a reference pathway through KEGG orthologs, so not all of it need apply to this organism.
Class: Metabolism > Metabolism of other amino acids

[Reactions]
- Acetyl phosphate <=> Acetate. ATP + Acetate <=> ADP + Acetyl phosphate (R00315, EC 2.7.2.1). Catalysed by acetate kinase: JWS08_18750.
- Taurine => 5-L-Glutamyl-taurine. (5-L-Glutamyl)-peptide + Taurine <=> Peptide + 5-L-Glutamyl-taurine (R01687, EC 2.3.2.2). Catalysed by gamma-glutamyltranspeptidase / glutathione hydrolase: ggt (JWS08_09690).
- L-Alanine <=> Pyruvate. L-Alanine + NAD+ + H2O <=> Pyruvate + Ammonia + NADH + H+ (R00396, EC 1.4.1.1). Catalysed by alanine dehydrogenase: ald (JWS08_07905).
